Menaquinone biosynthesis in Pontibacillus halophilus JSM 076056 = DSM 19796

Class: Quinol/quinone metabolism. Proteins placed by automatic annotation (unreviewed entries).

Sub-pathway: menaquinol from 1,4-dihydroxy-2-naphthoate
Step 1 of 2: 1,4-dihydroxy-2-naphthoate polyprenyltransferase (EC 2.5.1.74). Genes: menA (N781_07445, A0A0A5I109)
  an all-trans-polyprenyl diphosphate + 1,4-dihydroxy-2-naphthoate + H(+) = a 2-demethylmenaquinol + CO2 + diphosphate [RHEA:26478]
Step 2 of 2: demethylmenaquinone methyltransferase (EC 2.1.1.163). Genes: menG (N781_17855, A0A0A5GLY3)
  a 2-demethylmenaquinol + S-adenosyl-L-methionine = a menaquinol + S-adenosyl-L-homocysteine + H(+) [RHEA:42640]

Not placed at a step:
Member: o-succinylbenzoate--CoA ligase (EC 6.2.1.26). Genes: menE (N781_07420, A0A0A5I106)
  2-succinylbenzoate + ATP + CoA = 2-succinylbenzoyl-CoA + AMP + diphosphate [RHEA:17009]
Member: isochorismate synthase (EC 5.4.4.2). Genes: menF (N781_07440, A0A0A5G8R3)
  chorismate = isochorismate [RHEA:18985]
Member: 2-succinyl-5-enolpyruvyl-6-hydroxy-3-cyclohexene-1-carboxylic-acid synthase (EC 2.2.1.9). Genes: menD (N781_07435, A0A0A5GEI2)
  isochorismate + 2-oxoglutarate + H(+) = 5-enolpyruvoyl-6-hydroxy-2-succinyl-cyclohex-3-ene-1-carboxylate + CO2 [RHEA:25593]
Member: 2-succinyl-6-hydroxy-2,4-cyclohexadiene-1-carboxylate synthase (EC 4.2.99.20). Genes: menH (N781_07430, A0A0A5GBZ4)
  5-enolpyruvoyl-6-hydroxy-2-succinyl-cyclohex-3-ene-1-carboxylate = (1R,6R)-6-hydroxy-2-succinyl-cyclohexa-2,4-diene-1-carboxylate + pyruvate [RHEA:25597]
Member: 1,4-dihydroxy-2-naphthoyl-CoA synthase (EC 4.1.3.36). Genes: menB (N781_07425, A0A0A5GE88)
  2-succinylbenzoyl-CoA + H(+) = 1,4-dihydroxy-2-naphthoyl-CoA + H2O [RHEA:26562]
Other members. Genes: N781_07415 (A0A0A5G8R0)
